Organism: Manihot esculenta. PlantSEED functional roles with their genes and reactions; genes were assigned by protein similarity to curated Arabidopsis enzymes.

Acetyl-CoA acetyltransferase (EC 2.3.1.9)
  genes: cassava4.1_007181m, cassava4.1_007022m, cassava4.1_024940m, cassava4.1_029415m, cassava4.1_008916m
  2 Acetyl-CoA <=> CoA + Acetoacetyl-CoA
Hydroxymethylglutaryl-CoA synthase (EC 2.3.3.10)
  genes: cassava4.1_007081m, cassava4.1_029843m
  H2O + Acetyl-CoA + Acetoacetyl-CoA => CoA + H+ + HMG-CoA
Hydroxymethylglutaryl-CoA reductase (EC 1.1.1.34)
  genes: cassava4.1_004209m, cassava4.1_003670m, cassava4.1_021573m, cassava4.1_003982m, cassava4.1_003914m
  2 NADP + CoA + Mevalonic acid <=> 2 NADPH + 2 H+ + HMG-CoA
Mevalonate kinase (EC 2.7.1.36)
  genes: cassava4.1_009489m, cassava4.1_009542m
  ATP + Mevalonic acid <=> ADP + H+ + 5-phosphomevalonate
Phosphomevalonate kinase (EC 2.7.4.2)
  genes: cassava4.1_031545m, cassava4.1_018875m
  ATP + H+ + 5-phosphomevalonate <=> ADP + 5-diphosphomevalonate
Diphosphomevalonate decarboxylase (EC 4.1.1.33)
  genes: cassava4.1_028665m, cassava4.1_008567m
  ATP + 5-diphosphomevalonate => ADP + Phosphate + CO2 + H+ + Isopentenyldiphosphate
Isopentenyl-diphosphate delta-isomerase (EC 5.3.3.2)
  genes: cassava4.1_012623m, cassava4.1_012693m
  Isopentenyldiphosphate <=> DMAPP

PlantSEED subsystem: Isoprenoid biosynthesis, mevalonate branch.
Class: Cofactors
MetaCyc pathways covered: mevalonate pathway I